Pathway: Phosphonate and phosphinate metabolism - Dyadobacter fermentans
KEGG pathway dfe00440
Organism: Dyadobacter fermentans (Prokaryotes > Bacteria > Bacteroidota > Dyadobacter)
Genes are placed on KEGG's reference pathway by orthology. The organism may not use every step.
Class: Metabolism > Metabolism of other amino acids

Natural products containing carbon-phosphorous bonds, so-called C-P compounds, are derivatives of phosphonate and phosphinate with substitution of alkyl group for hydrogen of phosphorus-hydrogen bonds. C-P compounds have been found in many organisms, but only protists and bacteria, mostly Actinobacteria, have biosynthetic capacity. A common reaction in the biosynthetic pathway is C-P bond forming reaction from phosphoenolpyruvate (PEP) to phosphonopyruvate (PnPy) catalyzed by PEP phosphomutase. 2-Aminoethylphosphonate (AEP) is the most abundant C-P compound in the natural world. AEP derivatives include phosphonoprotein, phosphonoglycan, and phosphonolipid. Other known C-P compounds are bioactive substances used in medicine (antibiotics) and agriculture (herbicide) such as fosfomycin, FR-33289, rhizocticin, and bialaphos.

Reactions:
* alpha-D-Ribose 1,2-cyclic phosphate 5-phosphate => D-Ribose 1,5-bisphosphate. alpha-D-Ribose 1,2-cyclic phosphate 5-phosphate + H2O <=> D-Ribose 1,5-bisphosphate (R10205, EC 3.1.4.55). Catalysed by phosphoribosyl 1,2-cyclic phosphate phosphodiesterase: Dfer_0013.
* 2-Aminoethylphosphonate => 2-Acetamidoethylphosphonate. Acetyl-CoA + 2-Aminoethylphosphonate <=> 2-Acetamidoethylphosphonate + CoA (R11479, EC 2.3.1.280). Catalysed by (aminoalkyl)phosphonate N-acetyltransferase / [protein]-L-lysine N-acetyltransferase: Dfer_5687.
